A KEGG organism pathway
Organism: Anguilla rostrata (American eel) (Eukaryotes > Animals > Fishes > other Teleostei)
Genes are placed on KEGG's reference pathway by orthology. The organism may not use every step.

Reaction sequence 1
1) Pantothenate => D-4'-Phosphopantothenate. ATP + Pantothenate <=> ADP + D-4'-Phosphopantothenate (R03018, EC 2.7.1.33). Catalysed by type II pantothenate kinase: pank2 (135254752).
2) D-4'-Phosphopantothenate => (R)-4'-Phosphopantothenoyl-L-cysteine. ATP + D-4'-Phosphopantothenate + L-Cysteine <=> AMP + Diphosphate + (R)-4'-Phosphopantothenoyl-L-cysteine (R04230, EC 6.3.2.51). Catalysed by phosphopantothenate---cysteine ligase (ATP): ppcs (135238239).
3) (R)-4'-Phosphopantothenoyl-L-cysteine => Pantetheine 4'-phosphate. (R)-4'-Phosphopantothenoyl-L-cysteine <=> Pantetheine 4'-phosphate + CO2 (R03269, EC 4.1.1.36). Catalysed by phosphopantothenoylcysteine decarboxylase: ppcdc (135242575).
4) Pantetheine 4'-phosphate <=> Dephospho-CoA. ATP + Pantetheine 4'-phosphate <=> Diphosphate + Dephospho-CoA (R03035, EC 2.7.7.3). Catalysed by phosphopantetheine adenylyltransferase / dephospho-CoA kinase: coasy (135247760).
5) Dephospho-CoA => CoA. ATP + Dephospho-CoA <=> ADP + CoA (R00130, EC 2.7.1.24). Catalysed by dephospho-CoA kinase: dcakd (135247764); phosphopantetheine adenylyltransferase / dephospho-CoA kinase: coasy.

Reaction sequence 2
1) Uracil <=> 5,6-Dihydrouracil. 5,6-Dihydrouracil + NADP+ <=> Uracil + NADPH + H+ (R00978, EC 1.3.1.2). Catalysed by dihydropyrimidine dehydrogenase (NADP+): dpyda.1 (135253206).
2) 5,6-Dihydrouracil => 3-Ureidopropionate. 5,6-Dihydrouracil + H2O <=> 3-Ureidopropionate (R02269, EC 3.5.2.2). Catalysed by dihydropyrimidinase: dpys (135256287).
3) 3-Ureidopropionate => beta-Alanine. 3-Ureidopropionate + H2O <=> beta-Alanine + CO2 + Ammonia (R00905, EC 3.5.1.6). Catalysed by beta-ureidopropionase: upb1 (135265036).
4) New starting compound: Thymine => (R)-5,6-Dihydrothymine. (R)-5,6-Dihydrothymine + NADP+ <=> Thymine + NADPH + H+ (R01415, EC 1.3.1.2). Catalysed by dihydropyrimidine dehydrogenase (NADP+): dpyda.1.
5) (R)-5,6-Dihydrothymine => (R)-3-Ureidoisobutyrate. (R)-5,6-Dihydrothymine + H2O <=> (R)-3-Ureidoisobutyrate (R03055, EC 3.5.2.2). Catalysed by dihydropyrimidinase: dpys.
6) (R)-3-Ureidoisobutyrate => (R)-3-Amino-2-methylpropanoate. (R)-3-Ureidoisobutyrate + H2O <=> (R)-3-Amino-2-methylpropanoate + CO2 + Ammonia (R04666, EC 3.5.1.6). Catalysed by beta-ureidopropionase: upb1.

Further reactions
  L-Valine <=> 3-Methyl-2-oxobutanoic acid. L-Valine + 2-Oxoglutarate <=> 3-Methyl-2-oxobutanoic acid + L-Glutamate (R01214, EC 2.6.1.42). Catalysed by branched-chain amino acid aminotransferase: bcat2 (135243347), 135248019, bcat1 (135259173).
  3-Aminopropanal => beta-Alanine. 3-Aminopropanal + NAD+ + H2O <=> beta-Alanine + NADH + H+ (R00904, EC 1.2.1.3). Catalysed by aldehyde dehydrogenase (NAD+): 135235790, aldh16a1 (135243118), 135264143, aldh3a2b (135264144), 135264633.
  Pantetheine 4'-phosphate <=> Dephospho-CoA. Dephospho-CoA + H2O <=> Pantetheine 4'-phosphate + AMP (R03036, EC 3.6.1.9). Catalysed by ectonucleotide pyrophosphatase/phosphodiesterase family member 1/3: 135256461, enpp1 (135257756).
  CoA + Apo-[acyl-carrier protein] => Acyl-carrier protein + Adenosine 3',5'-bisphosphate. CoA + Apo-[acyl-carrier protein] <=> Adenosine 3',5'-bisphosphate + Acyl-carrier protein (R01625, EC 2.7.8.-). Catalysed by 4'-phosphopantetheinyl transferase: aasdhppt (135236905).
  Pantetheine => Pantetheine 4'-phosphate. ATP + Pantetheine <=> ADP + Pantetheine 4'-phosphate (R02971, EC 2.7.1.33). Catalysed by type II pantothenate kinase: pank2.
  N-((R)-Pantothenoyl)-L-cysteine => (R)-4'-Phosphopantothenoyl-L-cysteine. ATP + N-((R)-Pantothenoyl)-L-cysteine <=> ADP + (R)-4'-Phosphopantothenoyl-L-cysteine (R04391, EC 2.7.1.33). Catalysed by type II pantothenate kinase: pank2.

The pathway described above: Pantothenate and CoA biosynthesis - Anguilla rostrata (American eel)
KEGG pathway arot00770
Class: Metabolism > Metabolism of cofactors and vitamins

Modules complete in this genome
  Pyrimidine degradation, uracil => beta-alanine, thymine => 3-aminoisobutanoate (M00046)
  Coenzyme A biosynthesis, pantothenate => CoA (M00120)
